One subsystem of AGORA2 Helicobacter bilis WiWa, a genome-scale metabolic model of Helicobacter bilis WiWa, version 2.01: 21 reactions and 34 genes.
Reactions are grouped by the subsystem they have in other AGORA2 strains.

1. 1-Pyrroline-4-hydroxy-2-carboxylate aminohydrolase (decyclizing), EC 3.5.4.22
   1-Pyrroline-4-hydroxy-2-carboxylate + Water + proton ⇌ 2,5-Dioxopentanoate + Ammonium  (cytoplasm)
   Genes: C826_RS03695
   MetaNetX MNXR93752

2. 5-deoxyadenosine nuclosidase
   5-Deoxyadenosine + Water → 5-deoxyribose + Adenine  (cytoplasm)

3. acetylglutamate kinase, EC 2.7.2.8
   N-acetyl-L-glutamate(2-) + ATP → N-acetyl-L-gamma-glutamyl phosphate(3-) + ADP  (cytoplasm)
   Genes: 1235804.3.1409_19_1.peg or 1235804.3.2295_2.peg
   MetaNetX MNXR382

4. N-acetylornithine carbamoyltransferase, EC 2.1.3.9
   N(2)-acetyl-L-ornithine + Carbamoyl phosphate → N-Acetyl-L-citrulline + hydrogenphosphate  (cytoplasm)
   Genes: M1L96_RS02515 [WP_004088073.1] or tkt [WP_004087078.1] or M1L96_RS02510 [WP_004088075.1] or C826_RS06910
   MetaNetX MNXR8742

5. acetylornithine transaminase, EC 2.6.1.11
   N(2)-acetyl-L-ornithine + 2-Oxoglutarate ⇌ 2-acetamido-5-oxopentanoate + L-glutamate  (cytoplasm)
   Genes: 1235804.3.1923_7.peg
   MetaNetX MNXR30610

6. amidase, EC 3.5.1.4
   4-Guanidinobutanamide + Water → 4-Guanidinobutanoate + Ammonium  (cytoplasm)
   Genes: C826_RS01055
   MetaNetX MNXR81677

7. L-Arginine:glycine amidinotransferase
   4-Aminobutanoate + L-arginine ⇌ 4-Guanidinobutanoate + Ornithine  (cytoplasm)
   Genes: C826_RS03735 or M1L96_RS09420 [WP_004085824.1]

8. amidase, EC 3.5.1.4
   Water + 2-Phenylacetamide → Ammonium + phenylacetate  (cytoplasm)
   Genes: C826_RS01055
   MetaNetX MNXR81678

9. amidase, EC 3.5.1.4
   Acetamide + Water → Acetate + Ammonium  (cytoplasm)
   Genes: C826_RS01055
   MetaNetX MNXR81680

10. amidase, EC 3.5.1.4
   Acrylamide + Water → acrylate + Ammonium  (cytoplasm)
   Genes: C826_RS01055
   MetaNetX MNXR81681

11. arginine decarboxylase, EC 4.1.1.19
   L-arginine + proton → agmatinium(2+) + Carbon dioxide  (cytoplasm)
   Genes: C826_RS01470 or speA [WP_004084312.1]
   MetaNetX MNXR778

12. Agmantine deiminase, EC 3.5.3.12
   agmatinium(2+) + Water → N-Carbamoylputrescine + Ammonium  (cytoplasm)
   Genes: C826_RS02195
   MetaNetX MNXR81576

13. Creatinine iminohydrolase
   creatinine + Water + proton ⇌ N-Methylhydantoin + Ammonium  (cytoplasm)
   Genes: C826_RS04750 or C826_RS04780 or ribA [WP_004086239.1]

14. L-Erythro-4-Hydroxyglutamate:2-Oxoglutarate Aminotransferase, EC 2.6.1.1
   2-Oxoglutarate + erythro-4-hydroxy-L-glutamate(1-) → 4-hydroxy-2-oxoglutarate(2-) + L-glutamate  (cytoplasm)
   Genes: C826_RS08545 or C826_RS07680
   MetaNetX MNXR33771

15. gamma-glutamyl-gamma aminobutyric acid dehydrogenase, EC 1.2.1.-
   gamma-glutamyl-gamma-butyraldehyde + Water + Nicotinamide adenine dinucleotide phosphate ⇌ gamma-glutamyl-gamma aminobutyric acid + 2 proton + Nicotinamide adenine dinucleotide phosphate - reduced  (cytoplasm)
   Genes: M1L96_RS01300 [WP_004083986.1] or C826_RS00575
   MetaNetX MNXR2598

16. Gamma-glutamyl-gamma aminobutyric acid dehydrogenase, NAD, EC 1.2.1.-
   gamma-glutamyl-gamma-butyraldehyde + Water + Nicotinamide adenine dinucleotide ⇌ gamma-glutamyl-gamma aminobutyric acid + 2 proton + Nicotinamide adenine dinucleotide - reduced  (cytoplasm)
   Genes: C826_RS00575 or M1L96_RS01300 [WP_004083986.1]
   MetaNetX MNXR85589

17. L-ProlineNADP+ 5-oxidoreductase, EC 1.5.1.2
   Nicotinamide adenine dinucleotide phosphate + L-proline ⇌ 1-Pyrroline-5-carboxylate + 2 proton + Nicotinamide adenine dinucleotide phosphate - reduced  (cytoplasm)
   Genes: M1L96_RS00530 [WP_004084257.1] or C826_RS01280
   MetaNetX MNXR7299

18. L-ProlineNAD+ 5-Oxidoreductase, EC 1.5.1.2, 1.5.99.8
   Nicotinamide adenine dinucleotide + L-proline → 1-Pyrroline-5-carboxylate + 2 proton + Nicotinamide adenine dinucleotide - reduced  (cytoplasm)
   Genes: C826_RS01280 or M1L96_RS00530 [WP_004084257.1]
   Rhea 14108; KEGG R01248; MetaNetX MNXR102303

19. Proline Dehydrogenase, EC 1.5.-.-, 1.5.99.8
   Flavin adenine dinucleotide oxidized + L-proline → 1-Pyrroline-5-carboxylate + Flavin adenine dinucleotide reduced + proton  (cytoplasm)
   Genes: C826_RS09175
   KEGG R10507; MetaNetX MNXR103187

20. Proline dehydrogenase (trans-4-Hydroxy-L-proline), EC 1.5.99.8
   trans-4-hydroxy-L-proline + Flavin adenine dinucleotide oxidized ⇌ L-1-Pyrroline-3-hydroxy-5-carboxylate + Flavin adenine dinucleotide reduced + proton  (cytoplasm)
   Genes: C826_RS09175
   MetaNetX MNXR85051

21. urease, EC 3.5.1.5
   Water + 2 proton + Urea → Carbon dioxide + 2 Ammonium  (cytoplasm)
   Genes: (C826_RS09195 and C826_RS09195 and C826_RS09200) or (C826_RS09210 and (M1L96_RS02550 [WP_004088060.1] or C826_RS09215) and C826_RS09225 and (ureG [WP_004088061.1] or C826_RS09220)) or WP_004087072.1 or C826_RS06885
   MetaNetX MNXR84402

Subsystem: Arginine and proline metabolism